Organism: Glycine soja
Source: PlantRegMap
Method: promoter motif matches that lie in conserved elements or pass the FunTFBS conservation filter

Targets with a functional binding site (FunTFBS) (11):
glysoja_005346, glysoja_037208, glysoja_004346, glysoja_049982, glysoja_002242, glysoja_022102, glysoja_015234, glysoja_000784, glysoja_008288, glysoja_009996, glysoja_046062

Targets with a motif in a conserved element (81):
glysoja_000850, glysoja_004186, glysoja_005283, glysoja_005586, glysoja_005639, glysoja_006896, glysoja_007963, glysoja_008396, glysoja_008895, glysoja_009095, glysoja_009412, glysoja_010326, glysoja_010327, glysoja_010347, glysoja_010600, glysoja_011782, glysoja_011871, glysoja_011941, glysoja_012664, glysoja_012690, glysoja_012860, glysoja_013463, glysoja_013765, glysoja_013992, glysoja_014515,
glysoja_015116, glysoja_015370, glysoja_016471, glysoja_017376, glysoja_018016, glysoja_018442, glysoja_019793, glysoja_020060, glysoja_021528, glysoja_021916, glysoja_023483, glysoja_023785, glysoja_023959, glysoja_024089, glysoja_024816, glysoja_024842, glysoja_024943, glysoja_025113, glysoja_025139, glysoja_025202, glysoja_025378, glysoja_026523, glysoja_027039, glysoja_027469, glysoja_028479,
glysoja_028688, glysoja_029203, glysoja_029322, glysoja_029910, glysoja_030026, glysoja_030584, glysoja_030870, glysoja_031382, glysoja_032004, glysoja_032349, glysoja_033346, glysoja_033468, glysoja_033616, glysoja_033815, glysoja_034206, glysoja_036882, glysoja_037125, glysoja_037763, glysoja_038129, glysoja_038735, glysoja_039401, glysoja_039852, glysoja_040299, glysoja_040914, glysoja_044566,
glysoja_044718, glysoja_046698, glysoja_047268, glysoja_047992, glysoja_049879, glysoja_050102

Regulon: glysoja_030324 targets
